Reactions with no subsystem in Kluyveromyces marxianus (part 7 of 18)
Subsystem of ecModel_batch_improved (Yeast-Species-GEMs, ec_Kluyveromyces_marxianus_GEM), a genome-scale metabolic model of Kluyveromyces marxianus. It holds 3448 reactions and 616 genes.

reaction | equation | compartment | EC | gene rule | PMID
phosphatidylethanolamine (1-16:1, 2-16:1) transport, ER membrane-cell envelope (arm) | phosphatidylethanolamine (1-16:1, 2-16:1) => pmet_r_3886 | endoplasmic reticulum membrane | - | W0TCK8_KLUMD or W0T7J1_KLUMD | -
phosphatidylethanolamine (1-16:1, 2-16:1) transport, ER membrane-cell envelope (No1) | 1.0288e-10 prot_W0TCK8 [cytoplasm] + pmet_r_3886 [endoplasmic reticulum membrane] => phosphatidylethanolamine (1-16:1, 2-16:1) [cell envelope] | several | - | W0TCK8_KLUMD | -
phosphatidylethanolamine (1-16:1, 2-16:1) transport, ER membrane-cell envelope (reversible) (arm) | phosphatidylethanolamine (1-16:1, 2-16:1) => pmet_r_3886_REV | cell envelope | - | W0TCK8_KLUMD or W0T7J1_KLUMD | -
phosphatidylethanolamine (1-16:1, 2-16:1) transport, ER membrane-cell envelope (reversible) (No1) | 1.0288e-10 prot_W0TCK8 [cytoplasm] + pmet_r_3886_REV [cell envelope] => phosphatidylethanolamine (1-16:1, 2-16:1) [endoplasmic reticulum membrane] | several | - | W0TCK8_KLUMD | -
phosphatidylethanolamine (1-16:1, 2-16:1) transport, Golgi membrane-ER membrane (reversible) (arm) | phosphatidylethanolamine (1-16:1, 2-16:1) => pmet_r_3822_REV | endoplasmic reticulum membrane | - | W0TCK8_KLUMD or W0T7J1_KLUMD | -
phosphatidylethanolamine (1-16:1, 2-16:1) transport, Golgi membrane-ER membrane (reversible) (No1) | 1.0288e-10 prot_W0TCK8 [cytoplasm] + pmet_r_3822_REV [endoplasmic reticulum membrane] => phosphatidylethanolamine (1-16:1, 2-16:1) [Golgi membrane] | several | - | W0TCK8_KLUMD | -
phosphatidylethanolamine (1-16:1, 2-16:1) transport, Golgi membrane-ER membrane (arm) | phosphatidylethanolamine (1-16:1, 2-16:1) => pmet_r_3822 | Golgi membrane | - | W0TCK8_KLUMD or W0T7J1_KLUMD | -
phosphatidylethanolamine (1-16:1, 2-16:1) transport, Golgi membrane-ER membrane (No1) | 1.0288e-10 prot_W0TCK8 [cytoplasm] + pmet_r_3822 [Golgi membrane] => phosphatidylethanolamine (1-16:1, 2-16:1) [endoplasmic reticulum membrane] | several | - | W0TCK8_KLUMD | -
phosphatidylethanolamine (1-16:1, 2-16:1) transport, Golgi membrane-ER membrane (reversible) (No2) | 1.0288e-10 prot_W0T7J1 [cytoplasm] + pmet_r_3822_REV [endoplasmic reticulum membrane] => phosphatidylethanolamine (1-16:1, 2-16:1) [Golgi membrane] | several | - | W0T7J1_KLUMD | -
phosphatidylethanolamine (1-16:1, 2-16:1) transport, ER membrane-cell envelope (reversible) (No2) | 1.0288e-10 prot_W0T7J1 [cytoplasm] + pmet_r_3886_REV [cell envelope] => phosphatidylethanolamine (1-16:1, 2-16:1) [endoplasmic reticulum membrane] | several | - | W0T7J1_KLUMD | -
phosphatidylethanolamine (1-16:1, 2-16:1) transport, ER membrane-cell envelope (No2) | 1.0288e-10 prot_W0T7J1 [cytoplasm] + pmet_r_3886 [endoplasmic reticulum membrane] => phosphatidylethanolamine (1-16:1, 2-16:1) [cell envelope] | several | - | W0T7J1_KLUMD | -
phosphatidylethanolamine (1-18:0, 2-16:1) transport, Golgi membrane-ER membrane (No2) | 1.0288e-10 prot_W0T7J1 [cytoplasm] + pmet_r_3823 [Golgi membrane] => phosphatidylethanolamine (1-18:0, 2-16:1) [endoplasmic reticulum membrane] | several | - | W0T7J1_KLUMD | -
phosphatidylethanolamine (1-18:0, 2-16:1) [endoplasmic reticulum membrane] SLIME rxn | phosphatidylethanolamine (1-18:0, 2-16:1) [endoplasmic reticulum membrane] => 0.718008 phosphatidylethanolamine backbone [endoplasmic reticulum membrane] + 0.254413 C16:1 chain [cytoplasm] + 0.284483 C18:0 chain [cytoplasm] | several | - | - | -
phosphatidylethanolamine (1-18:0, 2-16:1) transport, ER membrane-lipid particle | phosphatidylethanolamine (1-18:0, 2-16:1) [endoplasmic reticulum membrane] => phosphatidylethanolamine (1-18:0, 2-16:1) [lipid particle] | several | - | - | -
phosphatidylethanolamine (1-18:0, 2-16:1) transport, ER membrane-lipid particle (reversible) | phosphatidylethanolamine (1-18:0, 2-16:1) [lipid particle] => phosphatidylethanolamine (1-18:0, 2-16:1) [endoplasmic reticulum membrane] | several | - | - | -
phosphatidylethanolamine (1-18:0, 2-16:1) transport, mitochondrial membrane-ER membrane (reversible) | phosphatidylethanolamine (1-18:0, 2-16:1) [endoplasmic reticulum membrane] => phosphatidylethanolamine (1-18:0, 2-16:1) [mitochondrial membrane] | several | - | - | -
phosphatidylethanolamine (1-18:0, 2-16:1) transport, mitochondrial membrane-ER membrane | phosphatidylethanolamine (1-18:0, 2-16:1) [mitochondrial membrane] => phosphatidylethanolamine (1-18:0, 2-16:1) [endoplasmic reticulum membrane] | several | - | - | -
phosphatidylethanolamine (1-18:0, 2-16:1) transport, vacuolar membrane-ER membrane (reversible) | phosphatidylethanolamine (1-18:0, 2-16:1) [endoplasmic reticulum membrane] => phosphatidylethanolamine (1-18:0, 2-16:1) [vacuolar membrane] | several | - | - | -
phosphatidylethanolamine (1-18:0, 2-16:1) transport, vacuolar membrane-ER membrane | phosphatidylethanolamine (1-18:0, 2-16:1) [vacuolar membrane] => phosphatidylethanolamine (1-18:0, 2-16:1) [endoplasmic reticulum membrane] | several | - | - | -
phosphatidylethanolamine (1-18:0, 2-16:1) transport, ER membrane-cell envelope (arm) | phosphatidylethanolamine (1-18:0, 2-16:1) => pmet_r_3887 | endoplasmic reticulum membrane | - | W0TCK8_KLUMD or W0T7J1_KLUMD | -
phosphatidylethanolamine (1-18:0, 2-16:1) transport, ER membrane-cell envelope (No1) | 1.0288e-10 prot_W0TCK8 [cytoplasm] + pmet_r_3887 [endoplasmic reticulum membrane] => phosphatidylethanolamine (1-18:0, 2-16:1) [cell envelope] | several | - | W0TCK8_KLUMD | -
phosphatidylethanolamine (1-18:0, 2-16:1) transport, ER membrane-cell envelope (reversible) (arm) | phosphatidylethanolamine (1-18:0, 2-16:1) => pmet_r_3887_REV | cell envelope | - | W0TCK8_KLUMD or W0T7J1_KLUMD | -
phosphatidylethanolamine (1-18:0, 2-16:1) transport, ER membrane-cell envelope (reversible) (No1) | 1.0288e-10 prot_W0TCK8 [cytoplasm] + pmet_r_3887_REV [cell envelope] => phosphatidylethanolamine (1-18:0, 2-16:1) [endoplasmic reticulum membrane] | several | - | W0TCK8_KLUMD | -
phosphatidylethanolamine (1-18:0, 2-16:1) transport, Golgi membrane-ER membrane (reversible) (arm) | phosphatidylethanolamine (1-18:0, 2-16:1) => pmet_r_3823_REV | endoplasmic reticulum membrane | - | W0TCK8_KLUMD or W0T7J1_KLUMD | -
phosphatidylethanolamine (1-18:0, 2-16:1) transport, Golgi membrane-ER membrane (reversible) (No1) | 1.0288e-10 prot_W0TCK8 [cytoplasm] + pmet_r_3823_REV [endoplasmic reticulum membrane] => phosphatidylethanolamine (1-18:0, 2-16:1) [Golgi membrane] | several | - | W0TCK8_KLUMD | -
phosphatidylethanolamine (1-18:0, 2-16:1) transport, Golgi membrane-ER membrane (arm) | phosphatidylethanolamine (1-18:0, 2-16:1) => pmet_r_3823 | Golgi membrane | - | W0TCK8_KLUMD or W0T7J1_KLUMD | -
phosphatidylethanolamine (1-18:0, 2-16:1) transport, Golgi membrane-ER membrane (No1) | 1.0288e-10 prot_W0TCK8 [cytoplasm] + pmet_r_3823 [Golgi membrane] => phosphatidylethanolamine (1-18:0, 2-16:1) [endoplasmic reticulum membrane] | several | - | W0TCK8_KLUMD | -
phosphatidylethanolamine (1-18:0, 2-16:1) transport, Golgi membrane-ER membrane (reversible) (No2) | 1.0288e-10 prot_W0T7J1 [cytoplasm] + pmet_r_3823_REV [endoplasmic reticulum membrane] => phosphatidylethanolamine (1-18:0, 2-16:1) [Golgi membrane] | several | - | W0T7J1_KLUMD | -
phosphatidylethanolamine (1-18:0, 2-16:1) transport, ER membrane-cell envelope (reversible) (No2) | 1.0288e-10 prot_W0T7J1 [cytoplasm] + pmet_r_3887_REV [cell envelope] => phosphatidylethanolamine (1-18:0, 2-16:1) [endoplasmic reticulum membrane] | several | - | W0T7J1_KLUMD | -
phosphatidylethanolamine (1-18:0, 2-16:1) transport, ER membrane-cell envelope (No2) | 1.0288e-10 prot_W0T7J1 [cytoplasm] + pmet_r_3887 [endoplasmic reticulum membrane] => phosphatidylethanolamine (1-18:0, 2-16:1) [cell envelope] | several | - | W0T7J1_KLUMD | -
phosphatidylethanolamine (1-18:1, 2-16:1) transport, Golgi membrane-ER membrane (No2) | 1.0288e-10 prot_W0T7J1 [cytoplasm] + pmet_r_3824 [Golgi membrane] => phosphatidylethanolamine (1-18:1, 2-16:1) [endoplasmic reticulum membrane] | several | - | W0T7J1_KLUMD | -
phosphatidylethanolamine (1-18:1, 2-16:1) [endoplasmic reticulum membrane] SLIME rxn | phosphatidylethanolamine (1-18:1, 2-16:1) [endoplasmic reticulum membrane] => 0.715992 phosphatidylethanolamine backbone [endoplasmic reticulum membrane] + 0.254413 C16:1 chain [cytoplasm] + 0.282467 C18:1 chain [cytoplasm] | several | - | - | -
phosphatidylethanolamine (1-18:1, 2-16:1) transport, ER membrane-lipid particle | phosphatidylethanolamine (1-18:1, 2-16:1) [endoplasmic reticulum membrane] => phosphatidylethanolamine (1-18:1, 2-16:1) [lipid particle] | several | - | - | -
phosphatidylethanolamine (1-18:1, 2-16:1) transport, ER membrane-lipid particle (reversible) | phosphatidylethanolamine (1-18:1, 2-16:1) [lipid particle] => phosphatidylethanolamine (1-18:1, 2-16:1) [endoplasmic reticulum membrane] | several | - | - | -
phosphatidylethanolamine (1-18:1, 2-16:1) transport, mitochondrial membrane-ER membrane (reversible) | phosphatidylethanolamine (1-18:1, 2-16:1) [endoplasmic reticulum membrane] => phosphatidylethanolamine (1-18:1, 2-16:1) [mitochondrial membrane] | several | - | - | -
phosphatidylethanolamine (1-18:1, 2-16:1) transport, mitochondrial membrane-ER membrane | phosphatidylethanolamine (1-18:1, 2-16:1) [mitochondrial membrane] => phosphatidylethanolamine (1-18:1, 2-16:1) [endoplasmic reticulum membrane] | several | - | - | -
phosphatidylethanolamine (1-18:1, 2-16:1) transport, vacuolar membrane-ER membrane (reversible) | phosphatidylethanolamine (1-18:1, 2-16:1) [endoplasmic reticulum membrane] => phosphatidylethanolamine (1-18:1, 2-16:1) [vacuolar membrane] | several | - | - | -
phosphatidylethanolamine (1-18:1, 2-16:1) transport, vacuolar membrane-ER membrane | phosphatidylethanolamine (1-18:1, 2-16:1) [vacuolar membrane] => phosphatidylethanolamine (1-18:1, 2-16:1) [endoplasmic reticulum membrane] | several | - | - | -
phosphatidylethanolamine (1-18:1, 2-16:1) transport, ER membrane-cell envelope (arm) | phosphatidylethanolamine (1-18:1, 2-16:1) => pmet_r_3888 | endoplasmic reticulum membrane | - | W0TCK8_KLUMD or W0T7J1_KLUMD | -
phosphatidylethanolamine (1-18:1, 2-16:1) transport, ER membrane-cell envelope (No1) | 1.0288e-10 prot_W0TCK8 [cytoplasm] + pmet_r_3888 [endoplasmic reticulum membrane] => phosphatidylethanolamine (1-18:1, 2-16:1) [cell envelope] | several | - | W0TCK8_KLUMD | -
phosphatidylethanolamine (1-18:1, 2-16:1) transport, ER membrane-cell envelope (reversible) (arm) | phosphatidylethanolamine (1-18:1, 2-16:1) => pmet_r_3888_REV | cell envelope | - | W0TCK8_KLUMD or W0T7J1_KLUMD | -
phosphatidylethanolamine (1-18:1, 2-16:1) transport, ER membrane-cell envelope (reversible) (No1) | 1.0288e-10 prot_W0TCK8 [cytoplasm] + pmet_r_3888_REV [cell envelope] => phosphatidylethanolamine (1-18:1, 2-16:1) [endoplasmic reticulum membrane] | several | - | W0TCK8_KLUMD | -
phosphatidylethanolamine (1-18:1, 2-16:1) transport, Golgi membrane-ER membrane (reversible) (arm) | phosphatidylethanolamine (1-18:1, 2-16:1) => pmet_r_3824_REV | endoplasmic reticulum membrane | - | W0TCK8_KLUMD or W0T7J1_KLUMD | -
phosphatidylethanolamine (1-18:1, 2-16:1) transport, Golgi membrane-ER membrane (reversible) (No1) | 1.0288e-10 prot_W0TCK8 [cytoplasm] + pmet_r_3824_REV [endoplasmic reticulum membrane] => phosphatidylethanolamine (1-18:1, 2-16:1) [Golgi membrane] | several | - | W0TCK8_KLUMD | -
phosphatidylethanolamine (1-18:1, 2-16:1) transport, Golgi membrane-ER membrane (arm) | phosphatidylethanolamine (1-18:1, 2-16:1) => pmet_r_3824 | Golgi membrane | - | W0TCK8_KLUMD or W0T7J1_KLUMD | -
phosphatidylethanolamine (1-18:1, 2-16:1) transport, Golgi membrane-ER membrane (No1) | 1.0288e-10 prot_W0TCK8 [cytoplasm] + pmet_r_3824 [Golgi membrane] => phosphatidylethanolamine (1-18:1, 2-16:1) [endoplasmic reticulum membrane] | several | - | W0TCK8_KLUMD | -
phosphatidylethanolamine (1-18:1, 2-16:1) transport, Golgi membrane-ER membrane (reversible) (No2) | 1.0288e-10 prot_W0T7J1 [cytoplasm] + pmet_r_3824_REV [endoplasmic reticulum membrane] => phosphatidylethanolamine (1-18:1, 2-16:1) [Golgi membrane] | several | - | W0T7J1_KLUMD | -
phosphatidylethanolamine (1-18:1, 2-16:1) transport, ER membrane-cell envelope (reversible) (No2) | 1.0288e-10 prot_W0T7J1 [cytoplasm] + pmet_r_3888_REV [cell envelope] => phosphatidylethanolamine (1-18:1, 2-16:1) [endoplasmic reticulum membrane] | several | - | W0T7J1_KLUMD | -
phosphatidylethanolamine (1-18:1, 2-16:1) transport, ER membrane-cell envelope (No2) | 1.0288e-10 prot_W0T7J1 [cytoplasm] + pmet_r_3888 [endoplasmic reticulum membrane] => phosphatidylethanolamine (1-18:1, 2-16:1) [cell envelope] | several | - | W0T7J1_KLUMD | -
phosphatidylethanolamine (1-16:0, 2-18:1) transport, Golgi membrane-ER membrane (No2) | 1.0288e-10 prot_W0T7J1 [cytoplasm] + pmet_r_3825 [Golgi membrane] => phosphatidylethanolamine (1-16:0, 2-18:1) [endoplasmic reticulum membrane] | several | - | W0T7J1_KLUMD | -
phosphatidylethanolamine (1-16:0, 2-18:1) [endoplasmic reticulum membrane] SLIME rxn | phosphatidylethanolamine (1-16:0, 2-18:1) [endoplasmic reticulum membrane] => 0.718008 phosphatidylethanolamine backbone [endoplasmic reticulum membrane] + 0.256429 C16:0 chain [cytoplasm] + 0.282467 C18:1 chain [cytoplasm] | several | - | - | -
phosphatidylethanolamine (1-16:0, 2-18:1) transport, ER membrane-lipid particle | phosphatidylethanolamine (1-16:0, 2-18:1) [endoplasmic reticulum membrane] => phosphatidylethanolamine (1-16:0, 2-18:1) [lipid particle] | several | - | - | -
phosphatidylethanolamine (1-16:0, 2-18:1) transport, ER membrane-lipid particle (reversible) | phosphatidylethanolamine (1-16:0, 2-18:1) [lipid particle] => phosphatidylethanolamine (1-16:0, 2-18:1) [endoplasmic reticulum membrane] | several | - | - | -
phosphatidylethanolamine (1-16:0, 2-18:1) transport, mitochondrial membrane-ER membrane (reversible) | phosphatidylethanolamine (1-16:0, 2-18:1) [endoplasmic reticulum membrane] => phosphatidylethanolamine (1-16:0, 2-18:1) [mitochondrial membrane] | several | - | - | -
phosphatidylethanolamine (1-16:0, 2-18:1) transport, mitochondrial membrane-ER membrane | phosphatidylethanolamine (1-16:0, 2-18:1) [mitochondrial membrane] => phosphatidylethanolamine (1-16:0, 2-18:1) [endoplasmic reticulum membrane] | several | - | - | -
phosphatidylethanolamine (1-16:0, 2-18:1) transport, vacuolar membrane-ER membrane (reversible) | phosphatidylethanolamine (1-16:0, 2-18:1) [endoplasmic reticulum membrane] => phosphatidylethanolamine (1-16:0, 2-18:1) [vacuolar membrane] | several | - | - | -
phosphatidylethanolamine (1-16:0, 2-18:1) transport, vacuolar membrane-ER membrane | phosphatidylethanolamine (1-16:0, 2-18:1) [vacuolar membrane] => phosphatidylethanolamine (1-16:0, 2-18:1) [endoplasmic reticulum membrane] | several | - | - | -
phosphatidylethanolamine (1-16:0, 2-18:1) transport, ER membrane-cell envelope (arm) | phosphatidylethanolamine (1-16:0, 2-18:1) => pmet_r_3889 | endoplasmic reticulum membrane | - | W0TCK8_KLUMD or W0T7J1_KLUMD | -
phosphatidylethanolamine (1-16:0, 2-18:1) transport, ER membrane-cell envelope (No1) | 1.0288e-10 prot_W0TCK8 [cytoplasm] + pmet_r_3889 [endoplasmic reticulum membrane] => phosphatidylethanolamine (1-16:0, 2-18:1) [cell envelope] | several | - | W0TCK8_KLUMD | -
phosphatidylethanolamine (1-16:0, 2-18:1) transport, ER membrane-cell envelope (reversible) (arm) | phosphatidylethanolamine (1-16:0, 2-18:1) => pmet_r_3889_REV | cell envelope | - | W0TCK8_KLUMD or W0T7J1_KLUMD | -
phosphatidylethanolamine (1-16:0, 2-18:1) transport, ER membrane-cell envelope (reversible) (No1) | 1.0288e-10 prot_W0TCK8 [cytoplasm] + pmet_r_3889_REV [cell envelope] => phosphatidylethanolamine (1-16:0, 2-18:1) [endoplasmic reticulum membrane] | several | - | W0TCK8_KLUMD | -
phosphatidylethanolamine (1-16:0, 2-18:1) transport, Golgi membrane-ER membrane (reversible) (arm) | phosphatidylethanolamine (1-16:0, 2-18:1) => pmet_r_3825_REV | endoplasmic reticulum membrane | - | W0TCK8_KLUMD or W0T7J1_KLUMD | -
phosphatidylethanolamine (1-16:0, 2-18:1) transport, Golgi membrane-ER membrane (reversible) (No1) | 1.0288e-10 prot_W0TCK8 [cytoplasm] + pmet_r_3825_REV [endoplasmic reticulum membrane] => phosphatidylethanolamine (1-16:0, 2-18:1) [Golgi membrane] | several | - | W0TCK8_KLUMD | -
phosphatidylethanolamine (1-16:0, 2-18:1) transport, Golgi membrane-ER membrane (arm) | phosphatidylethanolamine (1-16:0, 2-18:1) => pmet_r_3825 | Golgi membrane | - | W0TCK8_KLUMD or W0T7J1_KLUMD | -
phosphatidylethanolamine (1-16:0, 2-18:1) transport, Golgi membrane-ER membrane (No1) | 1.0288e-10 prot_W0TCK8 [cytoplasm] + pmet_r_3825 [Golgi membrane] => phosphatidylethanolamine (1-16:0, 2-18:1) [endoplasmic reticulum membrane] | several | - | W0TCK8_KLUMD | -
phosphatidylethanolamine (1-16:0, 2-18:1) transport, Golgi membrane-ER membrane (reversible) (No2) | 1.0288e-10 prot_W0T7J1 [cytoplasm] + pmet_r_3825_REV [endoplasmic reticulum membrane] => phosphatidylethanolamine (1-16:0, 2-18:1) [Golgi membrane] | several | - | W0T7J1_KLUMD | -
phosphatidylethanolamine (1-16:0, 2-18:1) transport, ER membrane-cell envelope (reversible) (No2) | 1.0288e-10 prot_W0T7J1 [cytoplasm] + pmet_r_3889_REV [cell envelope] => phosphatidylethanolamine (1-16:0, 2-18:1) [endoplasmic reticulum membrane] | several | - | W0T7J1_KLUMD | -
phosphatidylethanolamine (1-16:0, 2-18:1) transport, ER membrane-cell envelope (No2) | 1.0288e-10 prot_W0T7J1 [cytoplasm] + pmet_r_3889 [endoplasmic reticulum membrane] => phosphatidylethanolamine (1-16:0, 2-18:1) [cell envelope] | several | - | W0T7J1_KLUMD | -
phosphatidylethanolamine (1-16:1, 2-18:1) transport, Golgi membrane-ER membrane (No2) | 1.0288e-10 prot_W0T7J1 [cytoplasm] + pmet_r_3826 [Golgi membrane] => phosphatidylethanolamine (1-16:1, 2-18:1) [endoplasmic reticulum membrane] | several | - | W0T7J1_KLUMD | -
phosphatidylethanolamine (1-16:1, 2-18:1) [endoplasmic reticulum membrane] SLIME rxn | phosphatidylethanolamine (1-16:1, 2-18:1) [endoplasmic reticulum membrane] => 0.715992 phosphatidylethanolamine backbone [endoplasmic reticulum membrane] + 0.254413 C16:1 chain [cytoplasm] + 0.282467 C18:1 chain [cytoplasm] | several | - | - | -
phosphatidylethanolamine (1-16:1, 2-18:1) transport, ER membrane-lipid particle | phosphatidylethanolamine (1-16:1, 2-18:1) [endoplasmic reticulum membrane] => phosphatidylethanolamine (1-16:1, 2-18:1) [lipid particle] | several | - | - | -
phosphatidylethanolamine (1-16:1, 2-18:1) transport, ER membrane-lipid particle (reversible) | phosphatidylethanolamine (1-16:1, 2-18:1) [lipid particle] => phosphatidylethanolamine (1-16:1, 2-18:1) [endoplasmic reticulum membrane] | several | - | - | -
phosphatidylethanolamine (1-16:1, 2-18:1) transport, mitochondrial membrane-ER membrane (reversible) | phosphatidylethanolamine (1-16:1, 2-18:1) [endoplasmic reticulum membrane] => phosphatidylethanolamine (1-16:1, 2-18:1) [mitochondrial membrane] | several | - | - | -
phosphatidylethanolamine (1-16:1, 2-18:1) transport, mitochondrial membrane-ER membrane | phosphatidylethanolamine (1-16:1, 2-18:1) [mitochondrial membrane] => phosphatidylethanolamine (1-16:1, 2-18:1) [endoplasmic reticulum membrane] | several | - | - | -
phosphatidylethanolamine (1-16:1, 2-18:1) transport, vacuolar membrane-ER membrane (reversible) | phosphatidylethanolamine (1-16:1, 2-18:1) [endoplasmic reticulum membrane] => phosphatidylethanolamine (1-16:1, 2-18:1) [vacuolar membrane] | several | - | - | -
phosphatidylethanolamine (1-16:1, 2-18:1) transport, vacuolar membrane-ER membrane | phosphatidylethanolamine (1-16:1, 2-18:1) [vacuolar membrane] => phosphatidylethanolamine (1-16:1, 2-18:1) [endoplasmic reticulum membrane] | several | - | - | -
phosphatidylethanolamine (1-16:1, 2-18:1) transport, ER membrane-cell envelope (arm) | phosphatidylethanolamine (1-16:1, 2-18:1) => pmet_r_3890 | endoplasmic reticulum membrane | - | W0TCK8_KLUMD or W0T7J1_KLUMD | -
phosphatidylethanolamine (1-16:1, 2-18:1) transport, ER membrane-cell envelope (No1) | 1.0288e-10 prot_W0TCK8 [cytoplasm] + pmet_r_3890 [endoplasmic reticulum membrane] => phosphatidylethanolamine (1-16:1, 2-18:1) [cell envelope] | several | - | W0TCK8_KLUMD | -
phosphatidylethanolamine (1-16:1, 2-18:1) transport, ER membrane-cell envelope (reversible) (arm) | phosphatidylethanolamine (1-16:1, 2-18:1) => pmet_r_3890_REV | cell envelope | - | W0TCK8_KLUMD or W0T7J1_KLUMD | -
phosphatidylethanolamine (1-16:1, 2-18:1) transport, ER membrane-cell envelope (reversible) (No1) | 1.0288e-10 prot_W0TCK8 [cytoplasm] + pmet_r_3890_REV [cell envelope] => phosphatidylethanolamine (1-16:1, 2-18:1) [endoplasmic reticulum membrane] | several | - | W0TCK8_KLUMD | -
phosphatidylethanolamine (1-16:1, 2-18:1) transport, Golgi membrane-ER membrane (reversible) (arm) | phosphatidylethanolamine (1-16:1, 2-18:1) => pmet_r_3826_REV | endoplasmic reticulum membrane | - | W0TCK8_KLUMD or W0T7J1_KLUMD | -
phosphatidylethanolamine (1-16:1, 2-18:1) transport, Golgi membrane-ER membrane (reversible) (No1) | 1.0288e-10 prot_W0TCK8 [cytoplasm] + pmet_r_3826_REV [endoplasmic reticulum membrane] => phosphatidylethanolamine (1-16:1, 2-18:1) [Golgi membrane] | several | - | W0TCK8_KLUMD | -
phosphatidylethanolamine (1-16:1, 2-18:1) transport, Golgi membrane-ER membrane (arm) | phosphatidylethanolamine (1-16:1, 2-18:1) => pmet_r_3826 | Golgi membrane | - | W0TCK8_KLUMD or W0T7J1_KLUMD | -
phosphatidylethanolamine (1-16:1, 2-18:1) transport, Golgi membrane-ER membrane (No1) | 1.0288e-10 prot_W0TCK8 [cytoplasm] + pmet_r_3826 [Golgi membrane] => phosphatidylethanolamine (1-16:1, 2-18:1) [endoplasmic reticulum membrane] | several | - | W0TCK8_KLUMD | -
phosphatidylethanolamine (1-16:1, 2-18:1) transport, Golgi membrane-ER membrane (reversible) (No2) | 1.0288e-10 prot_W0T7J1 [cytoplasm] + pmet_r_3826_REV [endoplasmic reticulum membrane] => phosphatidylethanolamine (1-16:1, 2-18:1) [Golgi membrane] | several | - | W0T7J1_KLUMD | -
phosphatidylethanolamine (1-16:1, 2-18:1) transport, ER membrane-cell envelope (reversible) (No2) | 1.0288e-10 prot_W0T7J1 [cytoplasm] + pmet_r_3890_REV [cell envelope] => phosphatidylethanolamine (1-16:1, 2-18:1) [endoplasmic reticulum membrane] | several | - | W0T7J1_KLUMD | -
phosphatidylethanolamine (1-16:1, 2-18:1) transport, ER membrane-cell envelope (No2) | 1.0288e-10 prot_W0T7J1 [cytoplasm] + pmet_r_3890 [endoplasmic reticulum membrane] => phosphatidylethanolamine (1-16:1, 2-18:1) [cell envelope] | several | - | W0T7J1_KLUMD | -
phosphatidylethanolamine (1-18:0, 2-18:1) transport, Golgi membrane-ER membrane (No2) | 1.0288e-10 prot_W0T7J1 [cytoplasm] + pmet_r_3827 [Golgi membrane] => phosphatidylethanolamine (1-18:0, 2-18:1) [endoplasmic reticulum membrane] | several | - | W0T7J1_KLUMD | -
phosphatidylethanolamine (1-18:0, 2-18:1) [endoplasmic reticulum membrane] SLIME rxn | phosphatidylethanolamine (1-18:0, 2-18:1) [endoplasmic reticulum membrane] => 0.746062 phosphatidylethanolamine backbone [endoplasmic reticulum membrane] + 0.284483 C18:0 chain [cytoplasm] + 0.282467 C18:1 chain [cytoplasm] | several | - | - | -
phosphatidylethanolamine (1-18:0, 2-18:1) transport, ER membrane-lipid particle | phosphatidylethanolamine (1-18:0, 2-18:1) [endoplasmic reticulum membrane] => phosphatidylethanolamine (1-18:0, 2-18:1) [lipid particle] | several | - | - | -
phosphatidylethanolamine (1-18:0, 2-18:1) transport, ER membrane-lipid particle (reversible) | phosphatidylethanolamine (1-18:0, 2-18:1) [lipid particle] => phosphatidylethanolamine (1-18:0, 2-18:1) [endoplasmic reticulum membrane] | several | - | - | -
phosphatidylethanolamine (1-18:0, 2-18:1) transport, mitochondrial membrane-ER membrane (reversible) | phosphatidylethanolamine (1-18:0, 2-18:1) [endoplasmic reticulum membrane] => phosphatidylethanolamine (1-18:0, 2-18:1) [mitochondrial membrane] | several | - | - | -
phosphatidylethanolamine (1-18:0, 2-18:1) transport, mitochondrial membrane-ER membrane | phosphatidylethanolamine (1-18:0, 2-18:1) [mitochondrial membrane] => phosphatidylethanolamine (1-18:0, 2-18:1) [endoplasmic reticulum membrane] | several | - | - | -
phosphatidylethanolamine (1-18:0, 2-18:1) transport, vacuolar membrane-ER membrane (reversible) | phosphatidylethanolamine (1-18:0, 2-18:1) [endoplasmic reticulum membrane] => phosphatidylethanolamine (1-18:0, 2-18:1) [vacuolar membrane] | several | - | - | -
phosphatidylethanolamine (1-18:0, 2-18:1) transport, vacuolar membrane-ER membrane | phosphatidylethanolamine (1-18:0, 2-18:1) [vacuolar membrane] => phosphatidylethanolamine (1-18:0, 2-18:1) [endoplasmic reticulum membrane] | several | - | - | -
phosphatidylethanolamine (1-18:0, 2-18:1) transport, ER membrane-cell envelope (arm) | phosphatidylethanolamine (1-18:0, 2-18:1) => pmet_r_3891 | endoplasmic reticulum membrane | - | W0TCK8_KLUMD or W0T7J1_KLUMD | -
phosphatidylethanolamine (1-18:0, 2-18:1) transport, ER membrane-cell envelope (No1) | 1.0288e-10 prot_W0TCK8 [cytoplasm] + pmet_r_3891 [endoplasmic reticulum membrane] => phosphatidylethanolamine (1-18:0, 2-18:1) [cell envelope] | several | - | W0TCK8_KLUMD | -
phosphatidylethanolamine (1-18:0, 2-18:1) transport, ER membrane-cell envelope (reversible) (arm) | phosphatidylethanolamine (1-18:0, 2-18:1) => pmet_r_3891_REV | cell envelope | - | W0TCK8_KLUMD or W0T7J1_KLUMD | -
phosphatidylethanolamine (1-18:0, 2-18:1) transport, ER membrane-cell envelope (reversible) (No1) | 1.0288e-10 prot_W0TCK8 [cytoplasm] + pmet_r_3891_REV [cell envelope] => phosphatidylethanolamine (1-18:0, 2-18:1) [endoplasmic reticulum membrane] | several | - | W0TCK8_KLUMD | -
phosphatidylethanolamine (1-18:0, 2-18:1) transport, Golgi membrane-ER membrane (reversible) (arm) | phosphatidylethanolamine (1-18:0, 2-18:1) => pmet_r_3827_REV | endoplasmic reticulum membrane | - | W0TCK8_KLUMD or W0T7J1_KLUMD | -
phosphatidylethanolamine (1-18:0, 2-18:1) transport, Golgi membrane-ER membrane (reversible) (No1) | 1.0288e-10 prot_W0TCK8 [cytoplasm] + pmet_r_3827_REV [endoplasmic reticulum membrane] => phosphatidylethanolamine (1-18:0, 2-18:1) [Golgi membrane] | several | - | W0TCK8_KLUMD | -
phosphatidylethanolamine (1-18:0, 2-18:1) transport, Golgi membrane-ER membrane (arm) | phosphatidylethanolamine (1-18:0, 2-18:1) => pmet_r_3827 | Golgi membrane | - | W0TCK8_KLUMD or W0T7J1_KLUMD | -
phosphatidylethanolamine (1-18:0, 2-18:1) transport, Golgi membrane-ER membrane (No1) | 1.0288e-10 prot_W0TCK8 [cytoplasm] + pmet_r_3827 [Golgi membrane] => phosphatidylethanolamine (1-18:0, 2-18:1) [endoplasmic reticulum membrane] | several | - | W0TCK8_KLUMD | -
phosphatidylethanolamine (1-18:0, 2-18:1) transport, Golgi membrane-ER membrane (reversible) (No2) | 1.0288e-10 prot_W0T7J1 [cytoplasm] + pmet_r_3827_REV [endoplasmic reticulum membrane] => phosphatidylethanolamine (1-18:0, 2-18:1) [Golgi membrane] | several | - | W0T7J1_KLUMD | -
phosphatidylethanolamine (1-18:0, 2-18:1) transport, ER membrane-cell envelope (reversible) (No2) | 1.0288e-10 prot_W0T7J1 [cytoplasm] + pmet_r_3891_REV [cell envelope] => phosphatidylethanolamine (1-18:0, 2-18:1) [endoplasmic reticulum membrane] | several | - | W0T7J1_KLUMD | -
phosphatidylethanolamine (1-18:0, 2-18:1) transport, ER membrane-cell envelope (No2) | 1.0288e-10 prot_W0T7J1 [cytoplasm] + pmet_r_3891 [endoplasmic reticulum membrane] => phosphatidylethanolamine (1-18:0, 2-18:1) [cell envelope] | several | - | W0T7J1_KLUMD | -
phosphatidylethanolamine (1-18:1, 2-18:1) transport, Golgi membrane-ER membrane (No2) | 1.0288e-10 prot_W0T7J1 [cytoplasm] + pmet_r_3828 [Golgi membrane] => phosphatidylethanolamine (1-18:1, 2-18:1) [endoplasmic reticulum membrane] | several | - | W0T7J1_KLUMD | -
phosphatidylethanolamine (1-18:1, 2-18:1) [endoplasmic reticulum membrane] SLIME rxn | phosphatidylethanolamine (1-18:1, 2-18:1) [endoplasmic reticulum membrane] => 0.744046 phosphatidylethanolamine backbone [endoplasmic reticulum membrane] + 0.564934 C18:1 chain [cytoplasm] | several | - | - | -
phosphatidylethanolamine (1-18:1, 2-18:1) transport, ER membrane-lipid particle | phosphatidylethanolamine (1-18:1, 2-18:1) [endoplasmic reticulum membrane] => phosphatidylethanolamine (1-18:1, 2-18:1) [lipid particle] | several | - | - | -
phosphatidylethanolamine (1-18:1, 2-18:1) transport, ER membrane-lipid particle (reversible) | phosphatidylethanolamine (1-18:1, 2-18:1) [lipid particle] => phosphatidylethanolamine (1-18:1, 2-18:1) [endoplasmic reticulum membrane] | several | - | - | -
phosphatidylethanolamine (1-18:1, 2-18:1) transport, mitochondrial membrane-ER membrane (reversible) | phosphatidylethanolamine (1-18:1, 2-18:1) [endoplasmic reticulum membrane] => phosphatidylethanolamine (1-18:1, 2-18:1) [mitochondrial membrane] | several | - | - | -
phosphatidylethanolamine (1-18:1, 2-18:1) transport, mitochondrial membrane-ER membrane | phosphatidylethanolamine (1-18:1, 2-18:1) [mitochondrial membrane] => phosphatidylethanolamine (1-18:1, 2-18:1) [endoplasmic reticulum membrane] | several | - | - | -
phosphatidylethanolamine (1-18:1, 2-18:1) transport, vacuolar membrane-ER membrane (reversible) | phosphatidylethanolamine (1-18:1, 2-18:1) [endoplasmic reticulum membrane] => phosphatidylethanolamine (1-18:1, 2-18:1) [vacuolar membrane] | several | - | - | -
phosphatidylethanolamine (1-18:1, 2-18:1) transport, vacuolar membrane-ER membrane | phosphatidylethanolamine (1-18:1, 2-18:1) [vacuolar membrane] => phosphatidylethanolamine (1-18:1, 2-18:1) [endoplasmic reticulum membrane] | several | - | - | -
phosphatidylethanolamine (1-18:1, 2-18:1) transport, ER membrane-cell envelope (arm) | phosphatidylethanolamine (1-18:1, 2-18:1) => pmet_r_3892 | endoplasmic reticulum membrane | - | W0TCK8_KLUMD or W0T7J1_KLUMD | -
phosphatidylethanolamine (1-18:1, 2-18:1) transport, ER membrane-cell envelope (No1) | 1.0288e-10 prot_W0TCK8 [cytoplasm] + pmet_r_3892 [endoplasmic reticulum membrane] => phosphatidylethanolamine (1-18:1, 2-18:1) [cell envelope] | several | - | W0TCK8_KLUMD | -
phosphatidylethanolamine (1-18:1, 2-18:1) transport, ER membrane-cell envelope (reversible) (arm) | phosphatidylethanolamine (1-18:1, 2-18:1) => pmet_r_3892_REV | cell envelope | - | W0TCK8_KLUMD or W0T7J1_KLUMD | -
phosphatidylethanolamine (1-18:1, 2-18:1) transport, ER membrane-cell envelope (reversible) (No1) | 1.0288e-10 prot_W0TCK8 [cytoplasm] + pmet_r_3892_REV [cell envelope] => phosphatidylethanolamine (1-18:1, 2-18:1) [endoplasmic reticulum membrane] | several | - | W0TCK8_KLUMD | -
phosphatidylethanolamine (1-18:1, 2-18:1) transport, Golgi membrane-ER membrane (reversible) (arm) | phosphatidylethanolamine (1-18:1, 2-18:1) => pmet_r_3828_REV | endoplasmic reticulum membrane | - | W0TCK8_KLUMD or W0T7J1_KLUMD | -
phosphatidylethanolamine (1-18:1, 2-18:1) transport, Golgi membrane-ER membrane (reversible) (No1) | 1.0288e-10 prot_W0TCK8 [cytoplasm] + pmet_r_3828_REV [endoplasmic reticulum membrane] => phosphatidylethanolamine (1-18:1, 2-18:1) [Golgi membrane] | several | - | W0TCK8_KLUMD | -
phosphatidylethanolamine (1-18:1, 2-18:1) transport, Golgi membrane-ER membrane (arm) | phosphatidylethanolamine (1-18:1, 2-18:1) => pmet_r_3828 | Golgi membrane | - | W0TCK8_KLUMD or W0T7J1_KLUMD | -
phosphatidylethanolamine (1-18:1, 2-18:1) transport, Golgi membrane-ER membrane (No1) | 1.0288e-10 prot_W0TCK8 [cytoplasm] + pmet_r_3828 [Golgi membrane] => phosphatidylethanolamine (1-18:1, 2-18:1) [endoplasmic reticulum membrane] | several | - | W0TCK8_KLUMD | -
phosphatidylethanolamine (1-18:1, 2-18:1) transport, Golgi membrane-ER membrane (reversible) (No2) | 1.0288e-10 prot_W0T7J1 [cytoplasm] + pmet_r_3828_REV [endoplasmic reticulum membrane] => phosphatidylethanolamine (1-18:1, 2-18:1) [Golgi membrane] | several | - | W0T7J1_KLUMD | -
phosphatidylethanolamine (1-18:1, 2-18:1) transport, ER membrane-cell envelope (reversible) (No2) | 1.0288e-10 prot_W0T7J1 [cytoplasm] + pmet_r_3892_REV [cell envelope] => phosphatidylethanolamine (1-18:1, 2-18:1) [endoplasmic reticulum membrane] | several | - | W0T7J1_KLUMD | -
phosphatidylethanolamine (1-18:1, 2-18:1) transport, ER membrane-cell envelope (No2) | 1.0288e-10 prot_W0T7J1 [cytoplasm] + pmet_r_3892 [endoplasmic reticulum membrane] => phosphatidylethanolamine (1-18:1, 2-18:1) [cell envelope] | several | - | W0T7J1_KLUMD | -
O-Phosphoryl-Ethanolamine transport in via proton symport (No2) | 0.00012237 prot_W0T7J1 [cytoplasm] + pmet_r_4457 [extracellular] => H+ [cytoplasm] + O-phosphoethanolamine [cytoplasm] | several | - | W0T7J1_KLUMD | -
O-phosphoethanolamine transport | H+ [cytoplasm] + O-phosphoethanolamine [cytoplasm] => H+ [endoplasmic reticulum] + O-phosphoethanolamine [endoplasmic reticulum] | several | - | - | -
O-phosphoethanolamine transport (reversible) | H+ [endoplasmic reticulum] + O-phosphoethanolamine [endoplasmic reticulum] => H+ [cytoplasm] + O-phosphoethanolamine [cytoplasm] | several | - | - | -
O-Phosphoryl-Ethanolamine transport in via proton symport (reversible) (arm) | H+ + O-phosphoethanolamine => pmet_r_4457_REV | cytoplasm | - | W0TCK8_KLUMD or W0T7J1_KLUMD | -
O-Phosphoryl-Ethanolamine transport in via proton symport (reversible) (No1) | 0.00012237 prot_W0TCK8 [cytoplasm] + pmet_r_4457_REV [cytoplasm] => H+ [extracellular] + O-phosphoethanolamine [extracellular] | several | - | W0TCK8_KLUMD | -
O-Phosphoryl-Ethanolamine transport in via proton symport (arm) | H+ + O-phosphoethanolamine => pmet_r_4457 | extracellular | - | W0TCK8_KLUMD or W0T7J1_KLUMD | -
O-Phosphoryl-Ethanolamine transport in via proton symport (No1) | 0.00012237 prot_W0TCK8 [cytoplasm] + pmet_r_4457 [extracellular] => H+ [cytoplasm] + O-phosphoethanolamine [cytoplasm] | several | - | W0TCK8_KLUMD | -
O-Phosphoryl-Ethanolamine transport in via proton symport (reversible) (No2) | 0.00012237 prot_W0T7J1 [cytoplasm] + pmet_r_4457_REV [cytoplasm] => H+ [extracellular] + O-phosphoethanolamine [extracellular] | several | - | W0T7J1_KLUMD | -
draw_prot_W0T7J3 | 22.6876 prot_pool => prot_W0T7J3 | cytoplasm | - | W0T7J3_KLUMD | -
draw_prot_W0T7J6 | 54.1446 prot_pool => prot_W0T7J6 | cytoplasm | - | W0T7J6_KLUMD | -
draw_prot_W0T7K6 | 85.0607 prot_pool => prot_W0T7K6 | cytoplasm | - | W0T7K6_KLUMD | -
draw_prot_W0T7M0 | 76.3077 prot_pool => prot_W0T7M0 | cytoplasm | - | W0T7M0_KLUMD | -
draw_prot_W0T7P9 | 38.164 prot_pool => prot_W0T7P9 | cytoplasm | - | W0T7P9_KLUMD | -
draw_prot_W0T7S8 | 38.7208 prot_pool => prot_W0T7S8 | cytoplasm | - | W0T7S8_KLUMD | -
draw_prot_W0T7V7 | 60.5499 prot_pool => prot_W0T7V7 | cytoplasm | - | W0T7V7_KLUMD | -
draw_prot_W0T7X4 | 44.3256 prot_pool => prot_W0T7X4 | cytoplasm | - | W0T7X4_KLUMD | -
ceramide-1 hydroxylase (24C) (No1) | ceramide-1 (C24) [endoplasmic reticulum] + H+ [endoplasmic reticulum] + NADPH [endoplasmic reticulum] + oxygen [endoplasmic reticulum] + 7.5689e-05 prot_W0T7X4 [cytoplasm] => ceramide-2' (C24) [endoplasmic reticulum] + H2O [endoplasmic reticulum] + NADP(+) [endoplasmic reticulum] | several | - | W0T7X4_KLUMD | -
ceramide-2' (sphinganine:n-C24:0OH) transport | ceramide-2' (C24) [endoplasmic reticulum] => ceramide-2' (C24) [Golgi] | several | - | - | -
IPC synthase (PI (1-16:0, 2-16:1) ceramide-2' (C24)) | ceramide-2' (C24) [Golgi] + 1-phosphatidyl-1D-myo-inositol (1-16:0, 2-16:1) [Golgi membrane] => inositol-P-ceramide B' (C24) [Golgi] + diglyceride (1-16:0, 2-16:1) [Golgi membrane] | several | 2.-.-.- | W0TGD4_KLUMD and W0T6X3_KLUMD | -
inositol-P-ceramide B' (C24) [Golgi] SLIME rxn | inositol-P-ceramide B' (C24) [Golgi] => 0.910264 inositol-P-ceramide backbone [Golgi] + 0.284483 C18:0 chain [cytoplasm] + 0.368644 C24:0 chain [cytoplasm] | several | - | - | -
inositol-P-ceramide transport | inositol-P-ceramide backbone [Golgi] => inositol-P-ceramide backbone [cytoplasm] | several | - | - | -
IPC transport | inositol-P-ceramide B' (C24) [Golgi] => inositol-P-ceramide B' (C24) [endoplasmic reticulum] | several | - | - | -
IPC transport (reversible) | inositol-P-ceramide B' (C24) [endoplasmic reticulum] => inositol-P-ceramide B' (C24) [Golgi] | several | - | - | -